MapMan bin: Protein degradation > peptidase families > metallopeptidase activities > aminopeptidase activities > M1 neutral/aromatic-hydroxyl amino acid aminopeptidase
Species: Ostreococcus lucimarinus
Database: MapMan bin assignment (Mercator4 X4, Ensembl Plants 39)
Identifier: 19.5.5.6.5
Parent bin: Protein degradation > peptidase families > metallopeptidase activities > aminopeptidase activities

Genes assigned to this bin (3):
- OSTLU_19807 (predicted protein)
- OSTLU_26022 (predicted protein)
- OSTLU_36617 (predicted protein)
